A KEGG organism pathway
Organism: Acanthamoeba castellanii (Eukaryotes > Protists > Amoebozoa > Acanthamoeba)
Derived from the reference map by orthology, which does not show that the pathway is active here.

Genes:
  ACA1_087480: transcription factor iia, alpha/beta subunit protein [K03122]
  ACA1_203150: transcription initiation factor iia, gamma subunit, helical domain containing protein [K03123]
  ACA1_234160: transcription factor tfiib repeat domain containing protein [K03124]
  ACA1_300860: transcription factor tfiib repeat domain containing protein [K03124]
  ACA1_020820: TATAbox-binding protein [K03120]
  ACA1_089850: bromodomain domain containing protein [K03125; EC 2.3.1.48, 2.7.11.1]
  ACA1_266150: PBS lyase HEATlike repeat domain containing protein [K03128]
  ACA1_238410: hypothetical protein [K14649]
  ACA1_257030: WD domain G-beta repeat-containing protein [K03130]
  ACA1_114870: transcription initiation factor tfiid component taf4 family protein [K03129]
  ACA1_209800: transcription initiation factor tfiid subunit a protein [K03126]
  ACA1_155710: Hypothetical protein [K03131]
  ACA1_389090: transcription initiation factor iid, 31kd subunit protein [K14535]
  ACA1_291010: TAF9 RNA polymerase II, TATA box binding protein (TBP)associated factor, putative [K03133]
  ACA1_203930: TAF11, putative [K03135]
  ACA1_066780: transcription initiation factor tfiid subunit 13, putative [K03127]
  ACA1_326090: hypothetical protein [K03138]
  ACA1_391550: Ssl1like protein [K03142]
  ACA1_050620: TFIIH basal transcription factor complex subunit 2, putative [K03144]
  ACA1_225900: transcription factor tfb2 subfamily protein [K03144]
  ACA1_171520: DNA repair helicase rad25 subfamily protein [K10843; EC 5.6.2.4]
  ACA1_058750: Nucleotide excision repair protein, putative [K10844; EC 5.6.2.3]
  ACA1_068690: RNA polymerase II transcription factor B subunit 5, putative [K10845]
  ACA1_278190: CDK-activating kinase assembly factor MAT1 protein [K10842]
  ACA1_364240: cyclin, Nterminal domain containing protein [K06634]

Name of this pathway: Basal transcription factors - Acanthamoeba castellanii
KEGG pathway acan03022
Class: Genetic Information Processing > Transcription
